One subsystem of Corynebacterium-Pseudopelargi (paromita98/RECONSTRUCTION-OF-GENOME-SCALE-METABOLIC-MODEL), a genome-scale metabolic model of Corynebacterium pseudopelargi: 4 reactions and 4 genes.

1. ATP phosphohydrolase (protein-secreting), EC 7.1.2.2, 3.6.3.14
   H2O + ATP => Phosphate + H+ + ADP  (cytosol)
   Genes: (NZ_CP033898_1_1429421_1428003 and NZ_CP033898_1_1432111_1430486) or NZ_CP033898_1_1505048_1508482 or NZ_CP033898_1_430464_431228

2. UDP-N-acetyl-D-glucosamine 2-epimerase, EC 5.1.3.14
   H2O + UDP-N-acetylglucosamine => UDP + N-Acetyl-D-mannosamine  (cytosol)

3. UDP-N-acetyl-D-glucosamine 2-epimerase, EC 5.1.3.14
   UDP-N-acetylglucosamine <=> UDP-N-acetyl-D-mannosamine  (cytosol)

4. N-acetyl-D-mannosamine N-acetylmannosaminohydrolase, EC 5.1.3.14
   H2O + UDP-N-acetyl-D-mannosamine => UDP + N-Acetyl-D-mannosamine  (cytosol)

Subsystem: poly(glycerol phosphate) wall teichoic acid biosynthesis